sucrose degradation II (sucrose synthase)

Organism: Capsella grandiflora
Source: CgrandifloraCyc enzyme list, placed on PMN pathways by enzyme name (computationally predicted pathway/genome database)

Identifier: PWY-3801
Pathway class: Sucrose Degradation
Linked pathways: β-D-fructofuranose 6-phosphate -> glycolysis II (from fructose 6-phosphate)
Expected taxonomic range: Cyanobacteriota; Viridiplantae
Evidence in the reference record: experimental

Summary (from the reference record of this pathway):
Oxygen deprivation is a primary stress in plants subjected to flooding. Under low oxygen tensions, plants modify several aspects of their metabolism, in particular by shifting from respiratory to fermentative energy production. Increased activity of the ethanol fermentation pathway from pyruvate allows reoxidation of NADH produced in glycolysis, thus enabling the plant to generate ATP independent of oxidative phosphorylation [PMID 11787018]. Anaerobic treatment of maize seedling was shown to drastically alter the profile of total protein synthesis. In an anaerobic environment 20 proteins, which account for more than 70% of the total translation, are selectively synthesized [PMID 7418006]. Most of the anaerobic proteins identified were found to be enzymes of glycolysis or sugar-phosphate metabolism: sucrose synthase, aldolase, pyruvate decarboxylase, enolase, glucose-6-phosphate isomerase, glyceraldehyde-3-phosphate dehydrogenase, alcohol dehydrogenase [PMID 12509333]. Under anaerobic conditions, sucrose is mobilized from several other pathways to enter glycolysis via its conversion to glucose and fructose. Whereas in an aerobic environment the end-product of glycolysis: pyruvate, is metabolized into acetyl-CoA and carbon dioxide, under anaerobic conditions, pyruvate is metabolized to form either lactate or ethanol. Evidence suggests that the reduction of pyruvate to lactate by lactate dehydrogenase is a minor pathway. Indeed, the lowering of pH concomitant to lactate accumulation is likely to switch off lactate production whilst activating pyruvate decarboxylase involved in the conversion of pyruvate to acetaldehyde, in turn metabolized to ethanol by alcohol dehydrogenase.

Steps:
1. sucrose + UDP + H+ => UDP-α-D-glucose + β-D-fructofuranose (EC 2.4.1.13; SUCROSE-SYNTHASE-RXN)
   enzyme: sucrose synthase, encoded by Cagra.1586s0001, Cagra.13232s0001, Cagra.6431s0002, Cagra.0753s0010, Cagra.4894s0013, Cagra.3134s0017, Cagra.2328s0002, Cagra.0799s0016
2. UDP-α-D-glucose + diphosphate <=> α-D-glucopyranose 1-phosphate + UTP + H+ (EC 2.7.7.64, 2.7.7.9; GLUC1PURIDYLTRANS-RXN)
   no enzyme is linked to this step in the database
3. α-D-glucopyranose 1-phosphate <=> D-glucopyranose 6-phosphate (EC 5.4.2.2; PHOSPHOGLUCMUT-RXN)
   enzyme: phosphoglucomutase, encoded by Cagra.0277s0025, Cagra.0147s0063, Cagra.0147s0073, Cagra.0605s0091, Cagra.6170s0023
4. α-D-glucose 6-phosphate <=> β-D-fructofuranose 6-phosphate (EC 5.3.1.9; PGLUCISOM-RXN)
   enzyme: glucose-6-phosphate isomerase, encoded by Cagra.2197s0045, Cagra.0503s0001
5. β-D-fructofuranose + ATP => H+ + β-D-fructofuranose 6-phosphate + ADP (EC 2.7.1.4; FRUCTOKINASE-RXN)
   enzyme: fructokinase, encoded by Cagra.6952s0019, Cagra.2629s0004, Cagra.5954s0020, Cagra.0277s0026, Cagra.0537s0005, Cagra.0860s0001, Cagra.2252s0001, Cagra.1843s0003, Cagra.1671s0297, Cagra.1671s0232, Cagra.0316s0063, Cagra.8986s0006, Cagra.0495s0066, Cagra.6066s0005
   follows step 1

Genes (29): Cagra.1586s0001, Cagra.13232s0001, Cagra.6431s0002, Cagra.0753s0010, Cagra.4894s0013, Cagra.3134s0017, Cagra.2328s0002, Cagra.0799s0016, Cagra.0277s0025, Cagra.0147s0063, Cagra.0147s0073, Cagra.0605s0091, Cagra.6170s0023, Cagra.2197s0045, Cagra.0503s0001, Cagra.6952s0019, Cagra.2629s0004, Cagra.5954s0020, Cagra.0277s0026, Cagra.0537s0005, Cagra.0860s0001, Cagra.2252s0001, Cagra.1843s0003, Cagra.1671s0297, Cagra.1671s0232, Cagra.0316s0063, Cagra.8986s0006, Cagra.0495s0066, Cagra.6066s0005
